Glutathione metabolism in Gossypium barbadense

Class: Sulfur metabolism. Proteins placed by automatic annotation (unreviewed entries).

Member: gamma-glutamyltransferase (EC 2.3.2.2); glutathione gamma-glutamate hydrolase (EC 3.4.19.13). Genes: ES319_D06G079300v1 (A0A5J5QYU3)
  an N-terminal (5-L-glutamyl)-[peptide] + an alpha-amino acid = 5-L-glutamyl amino acid + an N-terminal L-alpha-aminoacyl-[peptide] [RHEA:23904]
  an S-substituted glutathione + H2O = an S-substituted L-cysteinylglycine + L-glutamate [RHEA:59468]
  glutathione + H2O = L-cysteinylglycine + L-glutamate [RHEA:28807]
Member: glutathione gamma-glutamate hydrolase (EC 3.4.19.13); gamma-glutamyltransferase (EC 2.3.2.2). Genes: ES319_D03G047500v1 (A0A5J5S5D0), ES319_A06G075600v1 (A0A5J5VB49)
  glutathione + H2O = L-cysteinylglycine + L-glutamate [RHEA:28807]
  an S-substituted glutathione + H2O = an S-substituted L-cysteinylglycine + L-glutamate [RHEA:59468]
  an N-terminal (5-L-glutamyl)-[peptide] + an alpha-amino acid = 5-L-glutamyl amino acid + an N-terminal L-alpha-aminoacyl-[peptide] [RHEA:23904]
Member: glutathione gamma-glutamate hydrolase (EC 3.4.19.13); gamma-glutamyltransferase (EC 2.3.2.2). Genes: ES319_A11G060200v1 (A0A5J5TLW6)
  an S-substituted glutathione + H2O = an S-substituted L-cysteinylglycine + L-glutamate [RHEA:59468]
  an N-terminal (5-L-glutamyl)-[peptide] + an alpha-amino acid = 5-L-glutamyl amino acid + an N-terminal L-alpha-aminoacyl-[peptide] [RHEA:23904]
  glutathione + H2O = L-cysteinylglycine + L-glutamate [RHEA:28807]
